10090 (GEMsforTrophicLevels), a genome-scale metabolic model of Mus musculus: subsystems with one or two reactions

1. Stearoyl Coenzyme A 9-Desaturase, EC 1.14.19.1
   H+ + heptadecanoyl-CoA + NADPH + O2 → (10Z)-heptadecenoyl-CoA + 2 H2O + NADP+  (cytosol)
   Genes: Scd2 or Scd4
2. Stearoyl Coenzyme A 9-Desaturase, EC 1.14.19.1
   H+ + heptadecanoyl-CoA + NADPH + O2 → 9-heptadecenoyl-CoA + 2 H2O + NADP+  (cytosol)
   Genes: Scd2 or Scd4
Subsystem: Fatty acid desaturation (odd-chain)

1. HMR 3056
   10 CoA + 10 H2O + 10 NAD+ + 10 O2 + tricosanoyl-CoA → 10 acetyl-CoA + 10 H+ + 10 H2O2 + 10 NADH + propanoyl-CoA  (peroxisome)
   Evidence: PMID 16756494
Subsystem: Beta oxidation of odd-chain fatty acids (peroxisomal)

1. Ecgonine Isomerase, Endoplasmatic Reticulum, EC 5.1.-.-
   ecgonine ⇌ Pseudoecgonine  (endoplasmic reticulum)
   Evidence: PMID 8572717
2. Pseudoecgonine Coenzyme A Transferase, Endoplasmatic Reticulum
   ATP + CoA + H+ + Pseudoecgonine → AMP + PPi + Pseudoecgonyl Coenzyme A  (endoplasmic reticulum)
   Evidence: PMID 8572717
Subsystem: Alkaloids biosynthesis

1. D-Glucuronolactone:NAD+ Oxidoreductase, Mitochondrial, EC 1.5.1.12
   2 H2O + NAD+ + D-glucurono-6,3-lactone → 3 H+ + NADH + D-glucarate  (mitochondria)
   Genes: Aldh4a1 or Aldh2 or Aldh1b1
   Evidence: PMID 3779687
2. RE2898C, EC 1.1.1.188
   monodehydroascorbate → dehydroascorbic acid + H+  (cytosol)
   Evidence: PMID 11160563
Subsystem: Vitamin C metabolism

1. Carbon-Dioxide:Ammonia Ligase (ADP-Forming, Carbamate-Phosphorylating), EC 6.3.4.16
   2 ATP + CO2 + H2O + NH4+ → 2 ADP + carbamoyl-phosphate + 3 H+ + Pi  (mitochondria)
   Genes: Cps1
   Evidence: PMID 15897806, 175068, 2893372, 3886433, 4347313, 7248316
2. RE0691, EC 2.6.1.82
   4-aminobutanal ⇌ 1-pyrroline + H2O  (cytosol)
   Evidence: PMID 10047787, 7040832
Subsystem: Urea cycle

1. FAD Diphosphatase, EC 3.6.1.18, 3.6.1.9
   FAD + H2O → AMP + 2 H+ + FMN  (extracellular)
   Genes: Enpp1
2. Ferroxidase, EC 1.16.3.1
   4 Fe2+ + 4 H+ + O2 → 4 Fe3+ + 2 H2O  (cytosol)
   Genes: Heph
Subsystem: Vitamin B2 metabolism

1. Lysosomal Acid Phosphorylase (CoA)
   H2O + CoA → Pi + dephospho-CoA  (extracellular)
Subsystem: CoA catabolism

1. Acyl-DHAP Reductase, EC 1.1.1.101
   acylglycerone-phosphate + H+ + NADPH → NADP+ + Lysophosphatidic Acid  (peroxisome)
   Evidence: PMID 23026158, 15376627
Subsystem: Triacylglycerol synthesis

1. Benzoyl Coenzyme A Formation
   ATP + CoA + benzoate → AMP + PPi + Benzoyl Coenzyme A  (mitochondria)
   Evidence: PMID 20849615, 23342949
2. Hippurate (Benzoylglycinate) Formation
   glycine + Benzoyl Coenzyme A → CoA + H+ + hippurate  (mitochondria)
   Evidence: PMID 20849615, 23342949
Subsystem: Hippurate metabolism

1. R07981, EC 1.7.3.3
   2 H2O + O2 + 1,3,7-Trimethyluric acid ⇌ CO2 + H2O2 + 3,6,8-Trimethylallantoin  (cytosol)
Subsystem: Caffeine metabolism